Organism: Trogon melanurus. Proteins placed by automatic annotation (unreviewed entries).

Other members. Genes: Cyp7a1 (TROMEL_R12958, A0A7L0E613)

Pathway: bile acid biosynthesis (lipid metabolism) in Trogon melanurus.
